Morn4
Organism: Rattus norvegicus (translated from human by orthology)
Identifier: Q5BJS9
Protein name: MORN repeat-containing protein 4

Regulation collected from pathway and interaction resources:
- Binding partners, no direction known: A6K6X1 [HuRI, IntAct; PMID 25416956, 32296183]; Hmmr [HuRI, IntAct; PMID 25416956, 31515488]; Nyap2 [HINT, IntAct; PMID 33961781, 25416956]; Ranbp3 [HINT, HuRI; PMID 33961781]; Septin6 [HuRI, IntAct; PMID 25416956, 32296183]; Sncb [HuRI, IntAct; PMID 32296183, 32814053]; Ssx2ip [HuRI, IntAct; PMID 25416956, 32296183]; Trim23 [HuRI, InnateDB, IntAct; PMID 25416956, 32296183]